Organism: Hydrogenoanaerobacterium saccharovorans. Proteins placed by automatic annotation (unreviewed entries).

Member: cysteine desulfurase (EC 2.8.1.7). Genes: iscS (SAMN05216180_1509, A0A1H8ARU1)
  (sulfur carrier)-H + L-cysteine = (sulfur carrier)-SH + L-alanine [RHEA:43892]

Pathway: iron-sulfur cluster biosynthesis (cofactor biosynthesis) in Hydrogenoanaerobacterium saccharovorans.
